Arginine and proline metabolism - Halomonas kashgarensis
KEGG pathway hka00330
Organism: Halomonas kashgarensis (Prokaryotes > Bacteria > other Gammaproteobacteria > Halomonas)
Derived from the reference map by orthology, which does not show that the pathway is active here.
Only part of this genome's gene assignments is listed here.
Class: Metabolism > Amino acid metabolism

## Proline degradation, proline => glutamate (module M00970, complete in this genome)
1. L-Proline => (S)-1-Pyrroline-5-carboxylate. L-Proline + Quinone <=> (S)-1-Pyrroline-5-carboxylate + Hydroquinone (R01253, EC 1.5.5.2). Catalysed by RHH-type transcriptional regulator, proline utilization regulon repressor / proline dehydrogenase / delta 1-pyrroline-5-carboxylate dehydrogenase: putA (R5M92_03095).
2. (S)-1-Pyrroline-5-carboxylate <=> L-Glutamate 5-semialdehyde. L-Glutamate 5-semialdehyde <=> (S)-1-Pyrroline-5-carboxylate + H2O (R03314). Non-enzymatic.
3. L-Glutamate 5-semialdehyde => L-Glutamate. L-Glutamate 5-semialdehyde + NADP+ + H2O <=> L-Glutamate + NADPH + H+ (R13148, EC 1.2.1.88). Catalysed by RHH-type transcriptional regulator, proline utilization regulon repressor / proline dehydrogenase / delta 1-pyrroline-5-carboxylate dehydrogenase: putA.

## Polyamine biosynthesis, arginine => agmatine => putrescine => spermidine (module M00133, partly present)
1. L-Arginine => Agmatine. L-Arginine <=> Agmatine + CO2 (R00566, EC 4.1.1.19). Catalysed by arginine decarboxylase: speA (R5M92_12680).
2. Agmatine => Putrescine. Reaction R01157.
3. New starting compound: S-Adenosyl-L-methionine => S-Adenosylmethioninamine. S-Adenosyl-L-methionine + H+ <=> S-Adenosylmethioninamine + CO2 (R00178, EC 4.1.1.50). Catalysed by S-adenosylmethionine decarboxylase: speD (R5M92_11660).
4. S-Adenosylmethioninamine + Putrescine => Spermidine. S-Adenosylmethioninamine + Putrescine <=> 5'-Methylthioadenosine + Spermidine (R01920, EC 2.5.1.16). Catalysed by spermidine synthase: speE (R5M92_14875).

## Further reactions
- N2-Succinyl-L-arginine => N2-Succinyl-L-ornithine. N2-Succinyl-L-arginine + 2 H2O <=> N2-Succinyl-L-ornithine + CO2 + 2 Ammonia (R04189, EC 3.5.3.23). Catalysed by succinylarginine dihydrolase: astB (R5M92_08680).
- N-Succinyl-L-glutamate 5-semialdehyde => N-Succinyl-L-glutamate. N-Succinyl-L-glutamate 5-semialdehyde + NAD+ + H2O <=> N-Succinyl-L-glutamate + NADH + H+ (R05049, EC 1.2.1.71). Catalysed by succinylglutamic semialdehyde dehydrogenase: astD (R5M92_08685).
- L-Glutamate => L-Glutamyl 5-phosphate. ATP + L-Glutamate <=> ADP + L-Glutamyl 5-phosphate (R00239, EC 2.7.2.11). Catalysed by glutamate 5-kinase: proB (R5M92_13975).
- Putrescine => N-Acetylputrescine. Acetyl-CoA + Putrescine <=> CoA + N-Acetylputrescine (R01154, EC 2.3.1.57). Catalysed by diamine N-acetyltransferase: speG (R5M92_08815).
- L-Glutamate 5-semialdehyde => L-Glutamate. L-Glutamate 5-semialdehyde + NAD+ + H2O <=> L-Glutamate + NADH + H+ (R00245, EC 1.2.1.88). Catalysed by RHH-type transcriptional regulator, proline utilization regulon repressor / proline dehydrogenase / delta 1-pyrroline-5-carboxylate dehydrogenase: putA.
- (S)-1-Pyrroline-5-carboxylate => L-Glutamate. (S)-1-Pyrroline-5-carboxylate + NAD+ + 2 H2O <=> L-Glutamate + NADH + H+ (R00707, EC 1.2.1.88). Catalysed by RHH-type transcriptional regulator, proline utilization regulon repressor / proline dehydrogenase / delta 1-pyrroline-5-carboxylate dehydrogenase: putA.
- L-4-Hydroxyglutamate semialdehyde => L-erythro-4-Hydroxyglutamate. L-erythro-4-Hydroxyglutamate + NADH + H+ <=> L-4-Hydroxyglutamate semialdehyde + NAD+ + H2O (R05051, EC 1.2.1.88). Catalysed by RHH-type transcriptional regulator, proline utilization regulon repressor / proline dehydrogenase / delta 1-pyrroline-5-carboxylate dehydrogenase: putA.
- L-erythro-4-Hydroxyglutamate => (4R)-4-Hydroxy-2-oxoglutarate. L-erythro-4-Hydroxyglutamate + 2-Oxoglutarate <=> (4R)-4-Hydroxy-2-oxoglutarate + L-Glutamate (R05052, EC 2.6.1.1). Catalysed by aspartate aminotransferase: R5M92_05710.
- L-1-Pyrroline-3-hydroxy-5-carboxylate => L-erythro-4-Hydroxyglutamate. L-1-Pyrroline-3-hydroxy-5-carboxylate + NAD+ + 2 H2O <=> L-erythro-4-Hydroxyglutamate + NADH + H+ (R04444, EC 1.2.1.88). Catalysed by RHH-type transcriptional regulator, proline utilization regulon repressor / proline dehydrogenase / delta 1-pyrroline-5-carboxylate dehydrogenase: putA.
- L-1-Pyrroline-3-hydroxy-5-carboxylate => L-erythro-4-Hydroxyglutamate. L-1-Pyrroline-3-hydroxy-5-carboxylate + NADP+ + 2 H2O <=> L-erythro-4-Hydroxyglutamate + NADPH + H+ (R04445, EC 1.2.1.88). Catalysed by RHH-type transcriptional regulator, proline utilization regulon repressor / proline dehydrogenase / delta 1-pyrroline-5-carboxylate dehydrogenase: putA.

## Modules complete in this genome
- Proline degradation, proline => glutamate (M00970)
